Pathway: Atrazine degradation - Streptomyces bingchenggensis
KEGG pathway sbh00791
Organism: Streptomyces bingchenggensis (Prokaryotes > Bacteria > Actinomycetota > Streptomyces)
Projected from a reference pathway through KEGG orthologs, so not all of it need apply to this organism.
Class: Metabolism > Xenobiotics biodegradation and metabolism

## Reactions
  Urea => CO2. Urea + H2O <=> CO2 + 2 Ammonia (R00131, EC 3.5.1.5). Catalysed by urease subunit alpha: ureC (SBI_08876); urease subunit beta: ureB (SBI_08875); urease subunit gamma: ureA (SBI_08874).
  Urea => Urea-1-carboxylate. ATP + Urea + HCO3- <=> ADP + Orthophosphate + Urea-1-carboxylate (R00774, EC 6.3.4.6). Catalysed by urea/guanidine carboxylase: uahA (SBI_01438).
  Urea-1-carboxylate => CO2. Urea-1-carboxylate + H2O <=> 2 CO2 + 2 Ammonia (R00005, EC 3.5.1.54). Catalysed by allophanate hydrolase: SBI_01437.
  Urea => HCO3-. Urea + 2 H2O <=> HCO3- + 2 Ammonia (R13420, EC 3.5.1.5). Catalysed by urease subunit alpha: ureC; urease subunit beta: ureB; urease subunit gamma: ureA.
  ATP + Guanidine + HCO3- <=> ADP + Orthophosphate + Carboxyguanidine (R13626, EC 6.3.4.26). Catalysed by urea/guanidine carboxylase: uahA.
